Pathway: Protein export - Falco cherrug (Saker falcon)
KEGG pathway fch03060
Organism: Falco cherrug (Saker falcon) (Eukaryotes > Animals > Birds > Falconiformes)
Genes are placed on KEGG's reference pathway by orthology. The organism may not use every step.
Class: Genetic Information Processing > Folding, sorting and degradation

The protein export is the active transport of proteins from the cytoplasm to the exterior of the cell, or to the periplasmic compartment in Gram-negative bacteria. The sec dependent pathway is the general protein export system that transports newly synthesized proteins into or across the cell membrane. The translocation channel is formed from a conserved trimeric membrane protein complex, called the Sec61/SecY complex. The twin-arginine translocation (Tat) pathway is another protein transport system that transports folded proteins in bacteria, archaea, and chloroplasts. Many Tat systems comprise three functionally different membrane proteins, TatA, TatB, and TatC, but TatA and TatE seem to have overlapping functions, with TatA having by far the more important role.

## Genes
- SRP54 (102047130): signal recognition particle 54 kDa protein [K03106; EC 3.6.5.4]
- SEC61A1 (102057607): protein transport protein Sec61 subunit alpha [K10956]
- SEC61A2 (102046030): protein transport protein Sec61 subunit alpha isoform X1 [K10956]
- SEC61B (102057840): protein transport protein Sec61 subunit beta [K09481]
- SEC61G (102055218): protein transport protein Sec61 subunit gamma [K07342]
- SEC62 (102045798): translocation protein SEC62 [K12275]
- SEC63 (102053139): translocation protein SEC63 homolog [K09540]
- HSPA5 (102047849): endoplasmic reticulum chaperone BiP [K09490; EC 5.6.1.10]
- SRP9 (102047747): signal recognition particle 9 kDa protein [K03109]
- SRP14 (102055379): signal recognition particle 14 kDa protein [K03104]
- SRP72 (102058654): signal recognition particle subunit SRP72 [K03108]
- SRP68 (102058928): signal recognition particle subunit SRP68 [K03107]
- SRP19 (102051887): signal recognition particle 19 kDa protein [K03105]
- SRPRA (102048309): signal recognition particle receptor subunit alpha [K13431]
- SRPRB (102049753): signal recognition particle receptor subunit beta [K12272]
- GET3 (102054203): ATPase ASNA1 [K01551; EC 7.3.2.7, 7.3.-.-]
- GET4 (102056430): Golgi to ER traffic protein 4 homolog isoform X1 [K23387]
- SGTA (102053894): small glutamine-rich tetratricopeptide repeat-containing protein alpha isoform X1 [K16365]
- GET1 (102055134): tail-anchored protein insertion receptor WRB [K22384]
- TMEM208 (102053932): transmembrane protein 208 [K27164]
- SPCS1 (102051349): signal peptidase complex subunit 1 [K12946; EC 3.4.-.-]
- SPCS2 (102054767): signal peptidase complex subunit 2 [K12947; EC 3.4.-.-]
- SPCS3 (102048896): signal peptidase complex subunit 3 [K12948; EC 3.4.-.-]
- SEC11C (102055598): signal peptidase complex catalytic subunit SEC11C [K13280; EC 3.4.21.89]
- SEC11A (102046702): signal peptidase complex catalytic subunit SEC11A [K13280; EC 3.4.21.89]
- IMMP1L (102052140): mitochondrial inner membrane protease subunit 1 [K09647; EC 3.4.21.-]
- IMMP2L (102059421): mitochondrial inner membrane protease subunit 2 isoform X1 [K09648; EC 3.4.21.-]
